7-cyano-7-deazaguanine biosynthesis in Yeosuana aromativorans

Class: Purine metabolism. Proteins placed by automatic annotation (unreviewed entries).

Member: 6-carboxytetrahydropterin synthase (EC 4.1.2.50). Genes: GCM10007962_05940 (A0A8J3BDZ5), ygcM (GCM10007962_19390, A0A8J3BMJ3)
  7,8-dihydroneopterin 3'-triphosphate + H2O = 6-carboxy-5,6,7,8-tetrahydropterin + triphosphate + acetaldehyde + 2 H(+) [RHEA:27966]
Member: 7-carboxy-7-deazaguanine synthase (EC 4.3.99.3). Genes: queE (GCM10007962_29450, A0A8J3FJD4)
  6-carboxy-5,6,7,8-tetrahydropterin + H(+) = 7-carboxy-7-carbaguanine + NH4(+) [RHEA:27974]
